RBBP8
Organism: Homo sapiens

Predicted complexes listed under this subunit:
- RBPMS2, RBPMS, RBBP8 [hu.MAP3]